Vitamins and Cofactor Biosynthesis in Legionella norrlandica LEGN
Subsystem of EMBL GEMs Legionella norrlandica LEGN, a genome-scale metabolic model of Legionella norrlandica LEGN. It holds 5 reactions and 3 genes.
The model file names no subsystems; reactions are grouped by the subsystem or pathway that their identifiers have in BiGG, VMH, KEGG or MetaCyc, so a group may be only a fragment of its pathway.

reaction | equation | compartment | EC | gene rule | PMID
Acyl Carrier Protein Synthase | CoA + H2O -> 2 H+ + Pantetheine 4'-phosphate + Adenosine 3',5'-bisphosphate | cytosol | 3.6.1.- | WP_035890627.1 | -
Hydroxymethylpyrimidine kinase (CTP) | 4-Amino-5-hydroxymethyl-2-methylpyrimidine + CTP -> 4-Amino-2-methyl-5-phosphomethylpyrimidine + CDP + H+ | cytosol | - | WP_035890632.1 | -
Hydroxymethylpyrimidine kinase (UTP) | 4-Amino-5-hydroxymethyl-2-methylpyrimidine + UTP -> 4-Amino-2-methyl-5-phosphomethylpyrimidine + H+ + UDP | cytosol | - | WP_035890632.1 | -
Hydroxymethylpyrimidine kinase (GTP) | 4-Amino-5-hydroxymethyl-2-methylpyrimidine + GTP -> 4-Amino-2-methyl-5-phosphomethylpyrimidine + GDP + H+ | cytosol | - | WP_035890632.1 | -
Phosphopantothenate-cysteine ligase | D-4'-Phosphopantothenate + CTP + L-Cysteine -> N-((R)-4-Phosphopantothenoyl)-L-cysteine + CDP + H+ + Phosphate | cytosol | 6.3.2.5 | WP_035889068.1 | -

Genes: WP_035890627.1, WP_035890632.1, WP_035889068.1